Pathway: Drug metabolism - cytochrome P450 - Sciurus carolinensis (gray squirrel)
KEGG pathway ncar00982
Organism: Sciurus carolinensis (gray squirrel) (Eukaryotes > Animals > Mammals > Rodents)
Projected from a reference pathway through KEGG orthologs, so not all of it need apply to this organism.
Class: Metabolism > Xenobiotics biodegradation and metabolism

## Reactions
Morphine (BAN) => Morphine-3-glucuronide. Morphine + UDP-glucuronate <=> Morphine-3-glucuronide + UDP (R08262, EC 2.4.1.17). Catalysed by glucuronosyltransferase: 124979551, 124979722, 124979723, 124979724, 124980284, 124980343, 124981344, 124981346, 124981351, 124994473, 124994571, 124994574, 124994603, 124994803, 124994935.
Morphine (BAN) => Morphine-6-glucuronide. Morphine + UDP-glucuronate <=> Morphine-6-glucuronide + UDP (R08263, EC 2.4.1.17). Catalysed by glucuronosyltransferase: 124979551, 124979722, 124979723, 124979724, 124980284, 124980343, 124981344, 124981346, 124981351, 124994473, 124994571, 124994574, 124994603, 124994803, 124994935.
Codeine (USP) => Codeine-6-glucuronide. UDP-glucuronate + Codeine <=> UDP + Codeine-6-glucuronide (R08261, EC 2.4.1.17). Catalysed by glucuronosyltransferase: 124979551, 124979722, 124979723, 124979724, 124980284, 124980343, 124981344, 124981346, 124981351, 124994473, 124994571, 124994574, 124994603, 124994803, 124994935.
Tamoxifen (INN) => Tamoxifen N-oxide. Tamoxifen + Oxygen + NADPH + H+ <=> Tamoxifen N-oxide + NADP+ + H2O (R08266, EC 1.14.13.8). Catalysed by dimethylaniline monooxygenase (N-oxide forming) / hypotaurine monooxygenase: Fmo2 (124961641), 124961642, Fmo1 (124961643), Fmo4 (124961669), 124961814, 124962076, 124962391, 124962392, 124974223, Fmo5 (124986603).
Tamoxifen (INN) => Hydroxytamoxifen. Tamoxifen + NADPH + Oxygen + H+ <=> Hydroxytamoxifen + NADP+ + H2O (R08267, EC 1.14.14.-). Catalysed by cytochrome P450 family 2 subfamily C9: 124985776.
Cyclophosphamide (INN) => 4-Hydroxycyclophosphamide. Cyclophosphamide + NADPH + H+ + Oxygen <=> 4-Hydroxycyclophosphamide + NADP+ + H2O (R08275, EC 1.14.14.-). Catalysed by cytochrome P450 family 2 subfamily C9: 124985776.
Aldophosphamide => 4-Glutathionyl cyclophosphamide. Aldophosphamide + Glutathione <=> 4-Glutathionyl cyclophosphamide + H2O (R08280, EC 2.5.1.18). Catalysed by glutathione S-transferase: 124959946, Mgst3 (124962123), 124968900, Mgst1 (124981949), Gstm3 (124984941), 124985125, Gsto1 (124985126), 124988839, 124988855, 124988863, 124988873, 124988903, 124989026, 124989027, 124989538, 124989702, 124990142, 124991125, 124991622, 124991662, 124994992; prostaglandin-H2 D-isomerase / glutathione transferase: Hpgds (124994390); glutathione S-transferase kappa 1: Gstk1 (124991836); glutathione S-transferase P: Gstp1 (124958870).
Aldophosphamide => Alcophosphamide. Aldophosphamide + NADH + H+ <=> Alcophosphamide + NAD+ (R08281, EC 1.1.1.1). Catalysed by S-(hydroxymethyl)glutathione dehydrogenase / alcohol dehydrogenase: 124994960; alcohol dehydrogenase 1/7: Adh7 (124994496), 124994588; alcohol dehydrogenase 4: Adh4 (124994994).
Aldophosphamide => Carboxyphosphamide. Aldophosphamide + NAD+ + H2O <=> Carboxyphosphamide + NADH + H+ (R08282, EC 1.2.1.5). Catalysed by aldehyde dehydrogenase (NAD(P)+): Aldh3b1 (124958629), 124958645, Aldh3a1 (124980317).
Aldophosphamide => Carboxyphosphamide. Aldophosphamide + NADP+ + H2O <=> Carboxyphosphamide + NADPH + H+ (R08283, EC 1.2.1.5). Catalysed by aldehyde dehydrogenase (NAD(P)+): Aldh3b1, 124958645, Aldh3a1.
Ifosfamide (JAN/USP/INN) => 4-Hydroxyifosfamide. Ifosfamide + NADPH + H+ + Oxygen <=> 4-Hydroxyifosfamide + NADP+ + H2O (R08285, EC 1.14.14.-). Catalysed by cytochrome P450 family 2 subfamily C9: 124985776.
Lidocaine (JP19/USP/INN) => Monoethylglycinexylidide. Lidocaine <=> Monoethylglycinexylidide (R08293, EC 1.14.14.1). Catalysed by cytochrome P450 family 1 subfamily A2: 124977052.
Lidocaine (JP19/USP/INN) => 3-Hydroxylidocaine. Lidocaine + NADPH + Oxygen + H+ <=> 3-Hydroxylidocaine + NADP+ + H2O (R08294, EC 1.14.14.1). Catalysed by cytochrome P450 family 1 subfamily A2: 124977052.
Felbamate (USPINN) => p-Hydroxyfelbamate. Felbamate + NADPH + H+ + Oxygen <=> p-Hydroxyfelbamate + NADP+ + H2O (R08303, EC 1.14.14.-). Catalysed by cytochrome P450 family 2 subfamily E1: 124974930.
Felbamate (USPINN) => 2-Hydroxyfelbamate. Felbamate + NADPH + H+ + Oxygen <=> 2-Hydroxyfelbamate + NADP+ + H2O (R08304, EC 1.14.14.-). Catalysed by cytochrome P450 family 2 subfamily E1: 124974930.
2-Phenyl-1,3-propanediol monocarbamate => 3-Carbamoyl-2-phenylpropionaldehyde. 2-Phenyl-1,3-propanediol monocarbamate + NAD+ <=> 3-Carbamoyl-2-phenylpropionaldehyde + NADH + H+ (R08306, EC 1.1.1.1). Catalysed by S-(hydroxymethyl)glutathione dehydrogenase / alcohol dehydrogenase: 124994960; alcohol dehydrogenase 1/7: Adh7, 124994588; alcohol dehydrogenase 4: Adh4.
3-Carbamoyl-2-phenylpropionaldehyde => 3-Carbamoyl-2-phenylpropionic acid. 3-Carbamoyl-2-phenylpropionaldehyde + NAD+ + H2O <=> 3-Carbamoyl-2-phenylpropionic acid + NADH + H+ (R08307, EC 1.2.1.5). Catalysed by aldehyde dehydrogenase (NAD(P)+): Aldh3b1, 124958645, Aldh3a1.
4-Hydroxy-5-phenyltetrahydro-1,3-oxazin-2-one => 5-Phenyl-1,3-oxazinane-2,4-dione. 4-Hydroxy-5-phenyltetrahydro-1,3-oxazin-2-one + NAD+ <=> 5-Phenyl-1,3-oxazinane-2,4-dione + NADH + H+ (R08310, EC 1.1.1.1). Catalysed by S-(hydroxymethyl)glutathione dehydrogenase / alcohol dehydrogenase: 124994960; alcohol dehydrogenase 1/7: Adh7, 124994588; alcohol dehydrogenase 4: Adh4.
Valproic acid <=> 2-n-Propyl-4-pentenoic acid (R08324, EC 1.14.14.-). Catalysed by cytochrome P450 family 2 subfamily C9: 124985776.
Valproic acid => 4-Hydroxyvalproic acid. Valproic acid + NADPH + H+ + Oxygen <=> 4-Hydroxyvalproic acid + NADP+ + H2O (R08325, EC 1.14.14.-). Catalysed by cytochrome P450 family 2 subfamily C9: 124985776.
Valproic acid => 5-Hydroxyvalproic acid. Valproic acid + NADPH + H+ + Oxygen <=> 5-Hydroxyvalproic acid + NADP+ + H2O (R08326, EC 1.14.14.-). Catalysed by cytochrome P450 family 2 subfamily C9: 124985776.
Didemethylcitalopram => Citalopram aldehyde. Didemethylcitalopram + H2O + Oxygen <=> Citalopram aldehyde + Ammonia + Hydrogen peroxide (R08348, EC 1.4.3.4). Catalysed by monoamine oxidase: Maob (124971911), Maoa (124972466).
Citalopram aldehyde => Citalopram propionic acid. Citalopram aldehyde + H2O + Oxygen <=> Citalopram propionic acid + Hydrogen peroxide (R08349, EC 1.2.3.1). Catalysed by aldehyde oxidase: 124979845, 124980255, Aox1 (124980836).
Demethylcitalopram => Citalopram aldehyde. Demethylcitalopram + Oxygen + H2O <=> Citalopram aldehyde + Methylamine + Hydrogen peroxide (R08347, EC 1.4.3.4). Catalysed by monoamine oxidase: Maob, Maoa.
Citalopram (USP/INN) => Citalopram aldehyde. Citalopram + Oxygen + H2O <=> Citalopram aldehyde + Dimethylamine + Hydrogen peroxide (R08346, EC 1.4.3.4). Catalysed by monoamine oxidase: Maob, Maoa.
